Glutathione metabolism - Dinoroseobacter shibae
KEGG pathway dsh00480
Organism: Dinoroseobacter shibae (Prokaryotes > Bacteria > Alphaproteobacteria > Dinoroseobacter)
Derived from the reference map by orthology, which does not show that the pathway is active here.
Class: Metabolism > Metabolism of other amino acids

## Glutathione biosynthesis, glutamate => glutathione (module M00118, complete in this genome)
Step 1: L-Glutamate => gamma-L-Glutamyl-L-cysteine. ATP + L-Glutamate + L-Cysteine <=> ADP + Orthophosphate + gamma-L-Glutamyl-L-cysteine (R00894, EC 6.3.2.2). Catalysed by glutamate---cysteine ligase: gsh (Dshi_3097); glutamate---cysteine ligase / carboxylate-amine ligase: Dshi_1749.
Step 2: gamma-L-Glutamyl-L-cysteine => Glutathione. ATP + gamma-L-Glutamyl-L-cysteine + Glycine <=> ADP + Orthophosphate + Glutathione (R00497, EC 6.3.2.3). Catalysed by glutathione synthase: gshB (Dshi_2829).

## Further reactions
5-Oxoproline => L-Glutamate. ATP + 5-Oxoproline + 2 H2O <=> ADP + Orthophosphate + L-Glutamate (R00251, EC 3.5.2.9). Catalysed by 5-oxoprolinase (ATP-hydrolysing) subunit A: Dshi_2026; 5-oxoprolinase (ATP-hydrolysing) subunit C: Dshi_2027.
NADPH + Glutathione disulfide => NADP+ + Glutathione. 2 Glutathione + NADP+ <=> Glutathione disulfide + NADPH + H+ (R00115, EC 1.8.1.7). Catalysed by glutathione reductase (NADPH): gor (Dshi_2737).
Glutathione => Glutathione disulfide. Hydrogen peroxide + 2 Glutathione <=> Glutathione disulfide + 2 H2O (R00274, EC 1.11.1.9). Catalysed by glutathione peroxidase: Dshi_2055.
Glutathione => Cys-Gly + L-Glutamate. Glutathione + H2O <=> Cys-Gly + L-Glutamate (R00494, EC 3.4.19.13). Catalysed by gamma-glutamyltranspeptidase / glutathione hydrolase: ggt1 (Dshi_0071), ggt2 (Dshi_0675), ggt (Dshi_4194).
Cys-Gly => Glycine + L-Cysteine. Cys-Gly + H2O <=> L-Cysteine + Glycine (R00899, EC 3.4.11.1, 3.4.11.2). Catalysed by leucyl aminopeptidase: pepA1 (Dshi_1191), pepA2 (Dshi_3234); aminopeptidase N: pepN (Dshi_1223).
Glutathione + L-Amino acid => (5-L-Glutamyl)-L-amino acid + Cys-Gly. Glutathione + L-Amino acid <=> Cys-Gly + (5-L-Glutamyl)-L-amino acid (R01262, EC 2.3.2.2). Catalysed by gamma-glutamyltranspeptidase / glutathione hydrolase: ggt1, ggt2, ggt.
RX + Glutathione => R-S-Glutathione. RX + Glutathione <=> Halide + R-S-Glutathione (R03522, EC 2.5.1.18). Catalysed by glutathione S-transferase: Dshi_0837, gst1 (Dshi_3308), Dshi_1302, gst2 (Dshi_0054), Dshi_2984, Dshi_3279.
R-S-Glutathione => R-S-Cysteinylglycine + L-Glutamate. R-S-Glutathione + H2O <=> R-S-Cysteinylglycine + L-Glutamate (R03916, EC 2.3.2.2). Catalysed by gamma-glutamyltranspeptidase / glutathione hydrolase: ggt1, ggt2, ggt.
R-S-Cysteinylglycine => S-Substituted L-cysteine + Glycine. R-S-Cysteinylglycine + H2O <=> S-Substituted L-cysteine + Glycine (R04951, EC 3.4.11.1, 3.4.11.2). Catalysed by leucyl aminopeptidase: pepA1, pepA2; aminopeptidase N: pepN.
Glutathione <=> Cys-Gly + 5-Oxoproline (R11861, EC 4.3.2.7). Catalysed by glutathione-specific gamma-glutamylcyclotransferase: Dshi_2942.
Glutathione => Glutathione disulfide. 2 Glutathione + ROOH <=> Glutathione disulfide + H2O + ROH (R12578, EC 1.11.1.27). Catalysed by glutaredoxin/glutathione-dependent peroxiredoxin: ahpC (Dshi_0113).
NADP+ => NADPH. Isocitrate + NADP+ <=> 2-Oxoglutarate + CO2 + NADPH + H+ (R00267, EC 1.1.1.42). Catalysed by isocitrate dehydrogenase: icd (Dshi_1986).
NADP+ => NADPH. beta-D-Glucose 6-phosphate + NADP+ <=> D-Glucono-1,5-lactone 6-phosphate + NADPH + H+ (R02736, EC 1.1.1.363, 1.1.1.49). Catalysed by glucose-6-phosphate 1-dehydrogenase: zwf (Dshi_1684).
L-Ornithine => Putrescine. L-Ornithine <=> Putrescine + CO2 (R00670, EC 4.1.1.17). Catalysed by ornithine decarboxylase: Dshi_1375.

## Modules complete in this genome
Glutathione biosynthesis, glutamate => glutathione (M00118)
